Ubiquinone biosynthesis in Brucella canis ATCC 23365

Class: Cofactor biosynthesis. Proteins placed by automatic annotation (unreviewed entries).

Member: 4-hydroxybenzoate polyprenyltransferase (EC 2.5.1.39). Genes: ubiA (BCAN_A0420, A9M8J0)
  all-trans-octaprenyl diphosphate + 4-hydroxybenzoate = 4-hydroxy-3-(all-trans-octaprenyl)benzoate + diphosphate [RHEA:27782]
Other members. Genes: BCAN_A1942 (A9M8N4), BCAN_B0573 (A9MBL3), ubiB (BCAN_B1087, A9MCZ1), ubiV (BCAN_B0291, A9ME42), ubiU (BCAN_B0292, A9ME43)
